Methylglyoxal Metabolism in Proteocatella sphenisci DSM 23131
Subsystem of EMBL GEMs Proteocatella sphenisci DSM 23131, a genome-scale metabolic model of Proteocatella sphenisci DSM 23131. It holds 3 reactions and 4 genes.
The model file names no subsystems; reactions are grouped by the subsystem or pathway that their identifiers have in BiGG, VMH, KEGG or MetaCyc, so a group may be only a fragment of its pathway.

reaction | equation | compartment | EC | gene rule | PMID
MGSA: Methylglyoxal synthase | Dihydroxyacetone phosphate => Methylglyoxal + Phosphate | cytosol | 4.2.3.3 | WP_028829968.1 or WP_051188678.1 (can also be spontaneous) | -
LGTHL: Lactoylglutathione lyase | Reduced glutathione + Methylglyoxal => (R)-S-Lactoylglutathione | cytosol | 4.4.1.5 | WP_028829899.1 | -
GLYOX: Hydroxyacylglutathione hydrolase | H2O + (R)-S-Lactoylglutathione => Reduced glutathione + H+ + D-Lactate | cytosol | 3.1.2.6 | WP_028828329.1 | -

Genes: WP_028828329.1, WP_028829899.1, WP_028829968.1, WP_051188678.1